Coenzyme A biosynthesis in Cyanobacterium aponinum PCC 10605

Class: Cofactor biosynthesis. Proteins placed by automatic annotation (unreviewed entries).

Sub-pathway: CoA from (R)-pantothenate
Step 1 of 5: pantothenate kinase (EC 2.7.1.33). Genes: coaX (Cyan10605_1750, K9Z533)
  (R)-pantothenate + ATP = (R)-4'-phosphopantothenate + ADP + H(+) [RHEA:16373]
Step 3 of 5: phosphopantothenoylcysteine decarboxylase (EC 4.1.1.36); phosphopantothenate--cysteine ligase (CTP) (EC 6.3.2.5). Genes: coaBC (Cyan10605_2943, K9Z8T1)
  N-[(R)-4-phosphopantothenoyl]-L-cysteine + H(+) = (R)-4'-phosphopantetheine + CO2 [RHEA:16793]
  (R)-4'-phosphopantothenate + L-cysteine + CTP = N-[(R)-4-phosphopantothenoyl]-L-cysteine + CMP + diphosphate + H(+) [RHEA:19397]
Step 4 of 5: pantetheine-phosphate adenylyltransferase (EC 2.7.7.3). Genes: coaD (Cyan10605_0834, K9Z185)
  (R)-4'-phosphopantetheine + ATP + H(+) = 3'-dephospho-CoA + diphosphate [RHEA:19801]
Step 5 of 5: dephospho-CoA kinase (EC 2.7.1.24). Genes: coaE (Cyan10605_0299, K9Z137)
  3'-dephospho-CoA + ATP = ADP + CoA + H(+) [RHEA:18245]
